Tricarboxylic acid cycle in Actinidia chinensis var. chinensis

Class: Carbohydrate metabolism. Proteins placed by automatic annotation (unreviewed entries).

Sub-pathway: succinate from succinyl-CoA (ligase route)
Step 1 of 1: succinate--CoA ligase (ADP-forming) (EC 6.2.1.5). Genes: CEY00_Acc32882 (A0A2R6P3N7), CEY00_Acc25634 (A0A2R6PQ01), CEY00_Acc14002 (A0A2R6QQK2), CEY00_Acc14659 (A0A2R6QSE1)
  succinate + ATP + CoA = succinyl-CoA + ADP + phosphate [RHEA:17661]

Sub-pathway: fumarate from succinate (eukaryal route)
Step 1 of 1: succinate dehydrogenase (EC 1.3.5.1). Genes: CEY00_Acc30575 (A0A2R6P9N0), CEY00_Acc10438 (A0A2R6R5W0), CEY00_Acc05612 (A0A2R6RJI2), CEY00_Acc00985 (A0A2R6S2G1)
  a quinone + succinate = fumarate + a quinol [RHEA:40523]
